LOC107410557 targets (part 3 of 4)
Ziziphus jujuba, PlantRegMap

Product: dof zinc finger protein DOF1.5
Method: promoter scan with the factor's binding motif, no further support

Genes with the motif in their promoter, continued:
LOC107416305, LOC107428358, LOC107425266, LOC107416197, LOC107434129, LOC107407869, LOC107423735, LOC107410867, LOC107415458, LOC107403394, LOC107416323, LOC107422581, LOC107433169, LOC107434244, LOC107404806, TRNAS-UGA, LOC107403705, LOC107404663, LOC107431676, LOC107424909, LOC107412424, LOC107414466, LOC107429706, LOC107434626, LOC107430301,
LOC107435000, LOC107423468, LOC107422836, LOC107405605, LOC107432455, LOC107425592, LOC107434920, LOC107431373, LOC107407407, LOC107431824, LOC107407315, LOC107433065, LOC107421765, LOC107420969, LOC107435132, LOC107420275, LOC107407053, LOC107411957, LOC107416360, LOC107431623, LOC107432951, LOC107407529, LOC107425450, LOC107428383, LOC107416168,
LOC107419246, LOC107431893, LOC107422212, LOC107404388, LOC107428966, LOC107416642, LOC107431312, LOC107423195, LOC107432893, LOC107422600, LOC107434019, LOC107419381, LOC107433476, LOC107434901, LOC107428036, LOC107426554, LOC107403491, LOC107421657, LOC107428012, LOC107418165, LOC107428415, LOC107410694, LOC107432536, LOC107428931, LOC107414527,
LOC107414698, LOC107431797, LOC107414307, LOC107417209, LOC107433564, LOC107414421, LOC107414470, LOC107414384, LOC107411125, LOC107435571, LOC107426041, LOC107406936, LOC107413963, LOC107432409, LOC107428421, LOC107412306, LOC107403266, LOC107407985, LOC107408131, LOC107426541, LOC107415838, LOC107429577, LOC107404963, LOC107411535, LOC107420584,
LOC107433866, LOC107426287, LOC107425529, LOC107426601, LOC107432331, LOC107424398, LOC107411257, LOC107423658, LOC107428841, LOC107421579, LOC107429537, LOC107418447, LOC107423626, LOC107431735, LOC107414094, LOC107418199, LOC107426771, LOC107403879, LOC107435819, LOC107434174, LOC107421438, LOC107410190, LOC107405608, LOC107432373, LOC107414847,
LOC107413632, LOC107406510, LOC107408526, LOC107411176, LOC107426271, LOC107417275, LOC107430020, LOC107411731, LOC107424710, LOC107434879, LOC107404915, LOC107416770, LOC107414866, LOC107424587, LOC107416949, LOC107424935, LOC107417681, LOC107416099, LOC107411001, LOC107413796, LOC107416223, LOC107417097, LOC107419190, LOC107425972, LOC107415440,
LOC107419274, LOC107406316, LOC107435741, LOC107404627, LOC107417834, LOC107407113, LOC107422596, LOC107417325, LOC107407539, LOC107421563, LOC107424036, LOC107412079, LOC107405387, LOC107418541, LOC107403656, LOC107433812, LOC107432080, LOC107417254, LOC107405694, LOC107414045, LOC107418409, LOC107418911, LOC107426384, LOC107404528, LOC107423093,
LOC107405328, LOC107429830, LOC107423445, LOC107428971, LOC107415775, LOC107434963, LOC107420885, LOC107425993, LOC107411346, LOC107427777, LOC107407105, LOC107427441, LOC107428875, LOC107423978, LOC107417548, LOC107409104, LOC107405327, LOC107430114, LOC107422010, LOC107417381, LOC107434555, LOC107430040, LOC107429778, LOC107435369, LOC107428021,
LOC107429400, LOC107404305, LOC107424574, LOC107423792, LOC107416418, LOC107429613, LOC107407376, LOC107406978, LOC107403982, LOC107419904, LOC107408201, LOC107413941, LOC107426518, LOC107431358, LOC107418025, LOC107416630, LOC107431586, LOC107429705, LOC107426383, LOC107404411, LOC107426663, LOC107434106, LOC107433437, LOC107434188, LOC107407588,
LOC107419763, LOC107420177, LOC107411014, LOC107412224, LOC107423049, LOC107422326, LOC107411166, LOC107411366, LOC107417120, LOC107406395, LOC107403900, LOC107422823, LOC107413934, LOC107406364, LOC107411913, LOC107407192, LOC107432812, LOC107403726, LOC107434797, LOC107429217, LOC107427188, LOC107434599, LOC107410441, LOC107413060, LOC107423576,
LOC107426908, LOC107426669, LOC107417294, LOC107413325, LOC107411542, LOC107424704, LOC107435018, LOC107425638, LOC107404720, LOC107414916, LOC107421524, LOC107429687, LOC107410910, LOC107429325, LOC107434734, LOC107429446, LOC107413170, LOC107435971, LOC107406955, LOC107403454, LOC107433427, LOC107413097, LOC107413230, LOC107426242, LOC107419228,
LOC107415960, LOC107409090, LOC107414664, LOC107427409, LOC107424447, LOC107407803, LOC107423293, LOC107414502, LOC107405745, LOC107425138, LOC107407693, LOC107435653, LOC107429735, LOC107408877, LOC107403496, LOC107421365, LOC107428661, LOC107415943, LOC107432674, LOC107432954, LOC107404442, LOC107430122, LOC107407302, LOC107405359, LOC107432354,
LOC107417148, LOC107429426, LOC107429732, LOC107407184, LOC107407550, LOC107404333, LOC107406115, LOC107431348, LOC107427440, LOC107420211, LOC107421033, LOC107432051, LOC107417610, LOC107411697, LOC107433774, LOC107406550, LOC107413609, LOC107415448, LOC107433652, LOC107412487, LOC107412121, LOC107432565, LOC107416010, LOC107422622, LOC107434290,
LOC107418096, LOC107434667, LOC107405734, LOC107415755, LOC107433772, LOC107416175, LOC107423842, LOC107431734, LOC107411344, LOC107433474, LOC107415904, LOC107431635, LOC107410675, LOC107426540, LOC107429060, LOC107420424, LOC107411405, LOC107429572, LOC107434670, LOC107407365, LOC107411727, LOC107425513, LOC107429893, LOC107413671, LOC107412478,
LOC107422699, LOC107434004, LOC107418224, LOC107408336, LOC107426791, LOC107414939, LOC107426322, LOC107425017, LOC107431074, LOC107420296, LOC107428312, LOC107427062, LOC107403921, LOC107411326, LOC107420406, LOC107415705, LOC107407190, LOC107413439, LOC107416523, LOC107403657, LOC107424472, LOC107413481, LOC107416157, LOC107433452, LOC107421115,
LOC107434885, LOC107404912, LOC107418072, LOC107417045, LOC107429580, LOC107423462, LOC107430995, LOC107416162, LOC107432449, LOC107419224, LOC107434859, LOC107412042, LOC107422485, LOC107418540, LOC107412398, LOC107403751, LOC107435824, LOC107426002, LOC107435100, LOC107433436, LOC107408220, LOC107431034, LOC107406556, LOC107432909, LOC107423905,
LOC107413237, LOC107413437, LOC107412187, LOC107406411, LOC107421340, LOC107423197, LOC107424375, LOC107407171, LOC107432031, LOC107419109, LOC107430461, LOC107426736, LOC107424300, LOC107405948, LOC107405256, LOC107422189, LOC107414049, LOC107429569, LOC107424927, LOC107411428, LOC107418942, LOC107422831, LOC107414027, LOC107435987, LOC107425061,
LOC107410606, LOC107434049, LOC107414495, LOC107416001, LOC107422234, LOC107429710, LOC107426837, LOC107414570, LOC107416089, LOC107427902, LOC107431711, LOC107418264, LOC107409311, LOC107432287, LOC107410941, LOC107412952, LOC107429175, LOC107428906, LOC107429299, LOC107430085, LOC107406398, LOC107423648, LOC107405842, LOC107412633, LOC107434083,
LOC107435341, LOC107428662, LOC107414079, LOC107416781, LOC107419883, LOC107406047, LOC107412565, LOC107406069, LOC107412051, LOC107417597, LOC107429329, LOC107412169, LOC107429467, LOC107423055, LOC107425066, LOC107426366, LOC107417740, LOC107414504, LOC107424367, LOC107405009, LOC107415005, LOC107404325, LOC107434969, LOC107418381, LOC107433700,
LOC107423008, LOC107413729, LOC107416293, LOC107429644, LOC107419307, LOC107428884, LOC107416655, LOC107434569, LOC107422280, LOC107420025, LOC107421945, LOC107432521, LOC107426292, LOC107418814, LOC107420192, LOC107424391, LOC107428282, LOC107422277, LOC107433480, LOC107425669, LOC107432765, LOC107406445, LOC107433218, LOC107407976, LOC107422838,
LOC107423653, LOC107423347, LOC107425981, LOC107428090, LOC107426139, LOC107429533, LOC107426081, LOC107403971, LOC107404515, LOC107415587, LOC107435076, LOC107421865, LOC107433860, LOC107432531, LOC107428351, LOC107427862, LOC107426543, LOC107425008, LOC107435152, LOC107407255, LOC107413781, LOC107429128, LOC107432934, LOC107415813, LOC107435768,
LOC107403393, LOC107424406, LOC107417318, LOC107410499, LOC107429154, LOC107405805, LOC107430034, LOC107422780, LOC107427978, LOC107406827, LOC107431422, LOC107434327, LOC107404213, LOC107417402, LOC107435830, LOC107427696, LOC107404136, LOC107423628, LOC107411126, LOC107417693, LOC107412692, LOC107417083, LOC107418465, LOC107414419, LOC107426780,
LOC107429157, LOC107423340, LOC107423887, LOC107411225, LOC107432793, LOC107411870, LOC107406290, LOC107414728, LOC107423812, LOC107411162, LOC107418846, LOC107415354, LOC107410170, LOC107427184, LOC107412674, LOC107417967, LOC107408349, LOC107410968, LOC107434855, LOC107420692, LOC107412571, LOC107434024, LOC107410510, LOC107433894, LOC107434853,
LOC107431191, LOC107433706, LOC107405035, LOC107425343, LOC107406997, LOC107411911, LOC107404099, LOC107405496, LOC107430142, LOC107413895, LOC107432995, LOC107418216, LOC107405501, LOC107422076, LOC107422877, LOC107416673, LOC107421123, LOC107409098, LOC107411175, LOC107403557, LOC107418490, LOC107433226, LOC107416219, LOC107404785, LOC107415993,
LOC107417119, LOC107419376, LOC107406964, LOC107433024, LOC107411821, LOC107428612, LOC107433478, LOC107417752, LOC107420714, LOC107405378, LOC107433151, LOC107427471, LOC107434218, LOC107422817, LOC107406373, LOC107407651, LOC107415712, LOC107404931, LOC107423362, LOC107414341, LOC107408769, LOC107417317, LOC107404146, LOC107404647, LOC107434266,
LOC107418056, LOC107434978, LOC107426902, LOC107434176, LOC107432591, LOC107430257, LOC107413591, LOC107424797, LOC107427158, LOC107416306, LOC107421535, LOC107420088, LOC107416783, LOC107433230, LOC107415105, LOC107421702, LOC107417621, LOC107412890, LOC107432357, LOC107404999, LOC107406232, LOC107433704, LOC107429878, LOC107419898, LOC107423871,
LOC107430653, LOC107425667, LOC107435881, LOC107425597, LOC107435664, LOC107434633, LOC107419524, LOC107432837, LOC107412088, LOC107412638, LOC107412526, LOC107426040, LOC107416408, LOC107431123, LOC107425228, LOC107415929, LOC107425773, LOC107422155, LOC107416784, LOC107413362, LOC107425934, LOC107424959, LOC107423795, LOC107408134, LOC107416608,
LOC107405589, LOC107418077, LOC107411604, LOC107432744, LOC107428743, LOC107423193, LOC107419587, LOC107418188, LOC107411955, LOC107430411, LOC107418398, LOC107419171, LOC107428089, LOC107417071, LOC107403335, LOC107426787, LOC107421479, LOC107424982, LOC107423997, LOC107421557, LOC107423358, LOC107429038, LOC107411142, LOC107428674, LOC107405122,
LOC107417234, LOC107420562, LOC107406346, LOC107411460, LOC107419027, LOC107409908, LOC107418414, LOC107431435, LOC107411899, LOC107435031, LOC107434322, LOC107423541, LOC107411819, LOC107427592, LOC107422590, LOC107413939, LOC107431315, LOC107425831, LOC107427713, LOC107431518, LOC107414931, LOC107405561, LOC107425348, LOC107431189, LOC107430485,
LOC107406444, LOC107425076, LOC107420879, LOC107423235, LOC107426634, LOC107419599, LOC107435594, LOC107433625, LOC107412871, LOC107405369, LOC107421112, LOC107404928, LOC107410657, LOC107407034, LOC107435258, LOC107421678, LOC107431042, LOC107421177, LOC107421893, LOC107411773, LOC107411835, LOC107426693, LOC107410078, LOC107421265, LOC107408923,
LOC107433155, LOC107423925, LOC107429646, LOC107411279, LOC107414973, LOC107421571, LOC107418411, LOC107412635, LOC107405010, LOC107430623, LOC107432408, LOC107413645, LOC107404830, LOC107413447, LOC107416302, LOC107419496, LOC107414410, LOC107431051, LOC107414348, LOC107434780, LOC107408785, LOC107426568, LOC107422303, LOC107415785, LOC107423026,
LOC107423022, LOC107418801, LOC107419330, LOC107403275, LOC107423101, LOC107405109, LOC107421253, LOC107415913, LOC107415625, LOC107410289, LOC107420794, LOC107431108, LOC107431221, LOC107424392, LOC107406801, LOC107435129, LOC107410392, LOC107433752, LOC107435820, LOC107405108, LOC107425647, LOC107431530, LOC107422868, LOC107433727, LOC107413223,
LOC107411235, LOC107430282, LOC107429951, LOC107414292, LOC107431213, LOC107433292, LOC107425600, LOC107416627, LOC107425255, LOC107431220, LOC107435752, LOC107434713, LOC107427044, LOC107435224, LOC107426530, LOC107414338, LOC107410460, LOC107411032, LOC107417564, LOC107424491, LOC107421836, LOC107406420, LOC107426338, LOC107430654, LOC107425431,
LOC107421497, LOC107412173, LOC107429215, LOC107421626, LOC107406592, LOC107421531, LOC107409059, LOC107413669, LOC107424969, LOC107425315, LOC107417221, LOC107419813, LOC107416751, LOC107435236, LOC107414295, LOC107429943, LOC107432665, LOC107410501, LOC107421204, LOC107403380, LOC107420589, LOC107428894, LOC107412776, LOC107432673, LOC107429940,
LOC107419917, LOC107420709, LOC107414227, LOC107417517, LOC107417187, LOC107410126, LOC107422745, LOC107432114, LOC107418438, LOC107431533, LOC107418626, LOC107411260, LOC107415887, LOC107405379, LOC107413152, LOC107428941, LOC107409148, LOC107415214, LOC107425564, LOC107404532, LOC107427428, LOC107413720, LOC107415136, LOC107426394, LOC107415187,
LOC107423617, LOC107422767, LOC107416124, LOC107408218, LOC107428091, LOC107420163, LOC107409550, LOC107414268, LOC107433742, LOC107413166, LOC107424578, LOC107411729, LOC107435553, LOC107413882, LOC107403788, LOC107435747, LOC107433832, LOC107403953, LOC107415669, LOC107425160, LOC107413999, LOC107429916, LOC107419634, LOC107415391, LOC107429880,
LOC107424286, LOC107435807, LOC107404127, LOC107430300, LOC107433356, LOC107405887, LOC107430529, LOC107432961, LOC107427202, LOC107424989, LOC107423151, LOC107413849, LOC107416064, LOC107404724, LOC107423006, LOC107435512, LOC107407121, LOC107414469, LOC107408178, LOC107405333, LOC107411024, LOC107414223, LOC107425975, LOC107422931, LOC107426571,
LOC107410922, LOC107414035, LOC107434456, LOC107427477, LOC107404285, LOC107434286, LOC107426004, LOC107406984, LOC107405166, LOC107412112, LOC107422911, LOC107413603, LOC107418396, LOC107423828, LOC107404985, LOC107416121, LOC107404764, LOC107416714, LOC107418884, LOC107410632, LOC107435680, LOC107409047, LOC107426471, LOC107410527, LOC107408607,
LOC107420554, LOC107433448, LOC107416952, LOC107427334, LOC107416625, LOC107430908, LOC107405070, LOC107406876, LOC107422896, LOC107407088, LOC107428318, LOC107403338, LOC107427076, LOC107411932, LOC107408567, LOC107420304, LOC107415332, LOC107405248, LOC107410075, LOC107420398, LOC107410778, LOC107431548, LOC107409773, LOC107431415, LOC107435361,
LOC107423824, LOC107403854, LOC107423452, LOC107434048, LOC107419725, LOC107415651, LOC107420685, LOC107412369, LOC107417867, LOC107417132, LOC107425622, LOC107419279, LOC107431565, LOC107405179, LOC107433769, LOC107418389, LOC107434860, LOC107432064, LOC107433858, LOC107408613, LOC107416982, LOC107404108, LOC107421847, LOC107430692, LOC107433234,
LOC107419201, LOC107415036, LOC107405315, LOC107422038, LOC107413204, LOC107431008, LOC107420125, LOC107414008, LOC107434857, LOC107431626, LOC107415992, LOC107432021, LOC107433165, LOC107413716, LOC107416556, LOC107430886, LOC107428024, LOC107414822, LOC107421051, LOC107425074, LOC107420263, LOC107434264, LOC107417968, LOC107427449, LOC107414870,
LOC107432777, LOC107432666, TRNAL-UAA, LOC107427077, LOC107426917, LOC107404362, LOC107411843, LOC107416651, LOC107433887, LOC107418913, LOC107416041, LOC107431387, LOC107420105, LOC107425276, LOC107428168, LOC107405121, LOC107419659, LOC107417555, LOC107427880, LOC107418306, LOC107419218, LOC107428469, LOC107422179, LOC107431932, LOC107412097,
LOC107411008, LOC107428496, LOC107428470, LOC107412491, LOC107414914, LOC107412573, LOC107406291, LOC107429694, LOC107426111, LOC107417495, LOC107419044, LOC107424255, LOC107414242, LOC107414919, LOC107414226, LOC107425233, LOC107431259, LOC107416676, LOC107415194, LOC107409856, LOC107415433, LOC107409474, LOC107425358, LOC107425819, LOC107426222,
LOC107423252, LOC107418157, LOC107424740, LOC107431526, LOC107431376, LOC107421070, LOC107428112, LOC107435168, LOC107426742, LOC107417832, LOC107423204, LOC107413086, LOC107415837, LOC107422672, LOC107408766, LOC107423143, LOC107420618, LOC107432619, LOC107425162, LOC107413811, LOC107416617, LOC107435503, LOC107407939, LOC107433161, LOC107422763,
LOC107432384, LOC107407385, LOC107433816, LOC107430435, LOC107433826, LOC107406339, LOC107422074, LOC107428006, LOC107421766, LOC107410613, LOC107420054, LOC107425069, LOC107405768, LOC107413620, LOC107412558, LOC107403419, LOC107412938, LOC107432321, LOC107411017, LOC107433325, LOC107411446, LOC107417178, LOC107406005, LOC107416235, LOC107412312,
LOC107408199, LOC107405412, LOC107424956, LOC107409262, LOC107426273, LOC107421441, LOC107425092, LOC107431392, LOC107423551, LOC107415710, LOC107435345, LOC107403309, LOC107415593, LOC107417476, LOC107415516, LOC107411828, LOC107409265, LOC107427598, LOC107434687, LOC107411347, LOC107405678, LOC107431624, LOC107430336, LOC107407943, LOC107435867,
LOC107430476, LOC107430564, LOC107419944, LOC107413263, LOC107426072, LOC107414097, LOC107420677, LOC107405339, LOC107429518, LOC107403932, LOC107424939, LOC107425503, LOC107408571, LOC107411377, LOC107421621, LOC107435017, LOC107430721, LOC107407998, LOC107422331, LOC107423189, LOC107419028, LOC107419890, LOC107405302, LOC107424365, LOC107417617,
LOC107417569, LOC107406457, LOC107413643, LOC107413035, LOC107404517, LOC107417535, LOC107407394, LOC107425537, LOC107430580, LOC107410325, LOC107406865, LOC107405998, LOC107432654, LOC107423687, LOC107428591, LOC107427316, LOC107431363, LOC107405127, LOC107404607, LOC107406035, LOC107420083, LOC107415070, LOC107416779, LOC107422257, LOC107410628,
LOC107426781, LOC107432815, LOC107433111, LOC107430502, LOC107410607, LOC107424131, LOC107406370, LOC107416165, LOC107422620, LOC107420631, LOC107413250, LOC107410620, LOC107415907, LOC107429451, LOC107421350, LOC107430171, LOC107432753, LOC107434090, LOC107412712, LOC107415417, LOC107412680, LOC107424119, LOC107415291, LOC107408802, LOC107413337,
LOC107407914, LOC107409699, LOC107421709, LOC107428586, LOC107423678, LOC107434964, LOC107407692, LOC107419066, LOC107434934, LOC107432660, LOC107404383, LOC107421640, LOC107434185, LOC107406816, LOC107410748, LOC107428998, LOC107411818, LOC107413468, LOC107404455, LOC107434681, LOC107404353, LOC107425872, LOC107430141, LOC107412730, LOC107410309,
LOC107429212, LOC107426723, LOC107415753, LOC107412177, LOC107427467, LOC107435334, LOC107435635, LOC107413053, LOC107431329, LOC107403909, LOC107422340, LOC107424955, LOC107409887, LOC107417909, LOC107408466, LOC107406026, LOC107415488, LOC107422363, LOC107421301, LOC107418572, LOC107414030, LOC107421752, LOC107431564, LOC107404121, LOC107431977,
LOC107404232, LOC107428824, LOC107420566, LOC107429632, LOC107428180, LOC107434735, LOC107407404, LOC107411371, LOC107419342, LOC107421401, LOC107427818, LOC107415772, LOC107404729, LOC107430708, LOC107434862, LOC107431805, LOC107431979, LOC107408845, LOC107417191, LOC107422973, LOC107415580, LOC107435025, LOC107403906, LOC107429289, LOC107418679,
LOC107412134, LOC107426361, LOC107421470, LOC107420250, LOC107404786, LOC107435360, LOC107434145, LOC107409022, LOC107412421, LOC107404558, LOC107413202, LOC107427646, LOC107418909, LOC107410735, LOC107423615, LOC107404626, LOC107415589, LOC107426664, LOC107420504, LOC107415854, LOC107420899, LOC107415334, LOC107422874, LOC107415177, TRNAK-UUU,
LOC107409040, LOC107413010, LOC107429437, LOC107429457, LOC107404055, LOC107417146, LOC107418260, LOC107417163, LOC107431502, LOC107413313, LOC107426174, LOC107406208, LOC107423700, LOC107421126, LOC107416979, LOC107435540, LOC107418069, LOC107411436, LOC107418862, LOC107435156, LOC107431758, LOC107427734, LOC107430696, LOC107430359, LOC107432454,
LOC107413807, LOC107427522, LOC107414746, LOC107430876, LOC107423229, LOC107431018, LOC107404471, LOC107414557, LOC107404415, LOC107428027, LOC107422260, LOC107422307, LOC107434915, LOC107433897, LOC107411796, LOC107434269, LOC107416333, LOC107407273, LOC107435972, LOC107406384, LOC107415011, LOC107405746, LOC107414184, LOC107406656, LOC107418346,
LOC107412607, LOC107410669, LOC107432244, LOC107411869, LOC107409728, LOC107410459, LOC107427763, LOC107428535, LOC107407142, LOC107433718, LOC107430740, LOC107425878, LOC107435498, LOC107420316, LOC107416275, LOC107403389, LOC107406092, LOC107421671, LOC107420810, LOC107432404, LOC107408020, LOC107435375, LOC107435335, LOC107416116, LOC107429899,
LOC107423990, LOC107431813, LOC107423845, LOC107430307, LOC107403494, LOC107431031, LOC107424671, LOC107419778, LOC107413333, LOC107414658, LOC107423116, LOC107432962, LOC107404875, LOC107434052, LOC107412603, LOC107409182, LOC107433033, LOC107403267, LOC107406183, LOC107422108, LOC107415329, LOC107412859, LOC107425120, LOC107417360, LOC107434284,
LOC107414764, LOC107406688, LOC107431139, LOC107424396, LOC107420412, LOC107420883, LOC107413705, LOC107431681, LOC107422166, LOC107426962, LOC107423379, LOC107413690, LOC107435393, LOC107412103, LOC107427485, LOC107426440, LOC107431092, LOC107425968, LOC107407154, LOC107418582, LOC107407788, LOC107418281, LOC107404609, LOC107411433, LOC107426124,
LOC107433082, LOC107405225, LOC107432598, LOC107405271, LOC107426938, LOC107406372, LOC107421003, LOC107416855, LOC107432939, LOC107406448, LOC107406626, LOC107426077, LOC107423352, LOC107410737, LOC107424901, LOC107427055, LOC107432558, LOC107435308, LOC107404920, LOC107420615, LOC107420386, LOC107426641, LOC107405811, LOC107423865, LOC107421494,
LOC107411174, LOC107422206, LOC107426209, LOC107422190, LOC107421498, LOC107412864, LOC107423000, LOC107416755, LOC107414445, LOC107425880, LOC107430660, LOC107431890, LOC107417670, LOC107435689, LOC107412702, LOC107407561, LOC107411703, LOC107434355, LOC107416814, LOC107406924, LOC107403974, LOC107423490, LOC107424430, LOC107421748, LOC107432798,
LOC107419953, LOC107423068, LOC107432722, LOC107428665, LOC107424656, LOC107426920, LOC107432304, LOC107407367, LOC107404851, LOC107428735, LOC107416394, LOC107432066, LOC107420158, LOC107405497, LOC107418893, LOC107419803, LOC107416356, LOC107435285, LOC107435329, LOC107431125, LOC107421320, LOC107432074, LOC107434075, LOC107404089, LOC107405666,
LOC107412371, LOC107411541, LOC107420773, LOC107426348, LOC107423879, LOC107410020, LOC107429201, LOC107409750, LOC107417017, LOC107410861, LOC107429505, LOC107428958, LOC107405604, LOC107430319, LOC107424548, LOC107422827, LOC107427609, LOC107416740, LOC107410877, LOC107406118, LOC107410837, LOC107411381, LOC107433309, LOC107414892, LOC107426956,
LOC107424342, LOC107428391, LOC107434428, LOC107423112, LOC107406609, LOC107418986, LOC107430063, LOC107433991, LOC107430701, LOC107422335, LOC107435425, LOC107426863, LOC107435873, LOC107428706, LOC107432242, LOC107430896, LOC107410604, LOC107417609, LOC107411295, LOC107420375, LOC107417615, LOC107417575, LOC107412217, LOC107408273, LOC107414273,
LOC107407208, LOC107414976, LOC107407842, LOC107435388, LOC107405703, LOC107412744, LOC107419112, LOC107406495, LOC107415004, LOC107426800, LOC107429904, LOC107424366, LOC107408503, LOC107425254, LOC107421589, LOC107405459, LOC107424647, LOC107411401, LOC107417485, LOC107425612, LOC107421129, LOC107433815, LOC107407148, LOC107412401, LOC107430599,
LOC107427784, LOC107430457, LOC107421897, LOC107417663, LOC107425524, LOC107404526, LOC107429932, LOC107406288, LOC107421214, LOC107424086, LOC107421166, LOC107429453, LOC107427087, LOC107415464, LOC107419691, LOC107421760, LOC107435496, LOC107415491, LOC107431713, LOC107417165, LOC107411031, LOC107411037, LOC107417970, LOC107432952, LOC107416773,
LOC107435510, LOC107408678, LOC107410569, LOC107405962, LOC107422710, LOC107431776, LOC107431592, LOC107426344, LOC107407883, LOC107424519, LOC107434225, LOC107435729, LOC107431381, LOC107426181, LOC107417039, LOC107415230, LOC107422847, LOC107410865, LOC107422493, LOC107431569, LOC107403586, LOC107415985, LOC107419831, LOC107432284, LOC107404261,
LOC107405443, LOC107412388, LOC107424071, LOC107406730, LOC107411872, LOC107415295, LOC107420814, LOC107418370, LOC107434805, LOC107423586, LOC107430916, LOC107415372, LOC107413342, LOC107421054, LOC107434119, LOC107406045, LOC107431030, LOC107403891, LOC107430659, LOC107407802, LOC107432361, LOC107426865, LOC107406754, LOC107417624, LOC107416299,
LOC107405355, LOC107417104, LOC107431254, LOC107413862, LOC107427141, LOC107415041, LOC107426265, LOC107428404, LOC107433414, LOC107417969, LOC107433016, LOC107429947, LOC107435508, LOC107430568, LOC107427985, LOC107424665, LOC107413539, LOC107432915, LOC107425176, LOC107410791, LOC107406043, LOC107431120, LOC107419714, LOC107408358, LOC107412694,
LOC107420015, LOC107417274, LOC107404868, LOC107432540, LOC107405654, LOC107423259, LOC107425100, LOC107420471, LOC107408778, LOC107417921, LOC107425110, LOC107417181, LOC107428717, LOC107404966, LOC107410602, LOC107414799, LOC107408542, LOC107410702, LOC107409031, LOC107435890, LOC107426365, LOC107420590, LOC107426443, LOC107430149, LOC107424410,
LOC107423591, LOC107407021, LOC107405668, LOC107405615, LOC107431574, LOC107413750, LOC107431416, LOC107416420, LOC107424298, LOC107416700, LOC107404588, LOC107432943, LOC107411811, LOC107404446, LOC107419311, LOC107428944, LOC107427293, LOC107405852, LOC107425330, LOC107420239, LOC107406263, LOC107413579, LOC107417662, LOC107424106, LOC107407661,
LOC107428879, LOC107421849, LOC107414760, LOC107404698, LOC107432532, LOC107408244, LOC107435758, LOC107407140, LOC107407405, LOC107425504, LOC107413840, LOC107414260, LOC107423539, LOC107423232, LOC107416631, LOC107428664, LOC107424654, LOC107406658, LOC107413678, LOC107428508, LOC107423077, LOC107434695, LOC107404593, LOC107413448, LOC107427529,
LOC107423138, LOC107423506, LOC107415709, LOC107421405, LOC107420364, LOC107408620, LOC107428702, LOC107426774, LOC107412210, LOC107413027, LOC107418395, LOC107431726, LOC107406056, LOC107406704, LOC107417929, LOC107403583, LOC107413400, LOC107435450, LOC107426772, LOC107420959, LOC107410773, LOC107411215, LOC107409404, LOC107416038, LOC107432334,
LOC107426212, LOC107434607, LOC107432148, LOC107417469, LOC107432497, LOC107410528, LOC107408176, LOC107434325, LOC107408109, LOC107415803, LOC107410962, LOC107406431, LOC107412672, LOC107418947, LOC107430880, LOC107413584, LOC107434630, LOC107426182, LOC107418022, LOC107430969, LOC107421368, LOC107424198, LOC107422044, LOC107423144, LOC107415375
